Carbon fixation in photosynthetic organisms - Candidatus Bipolaricaulis anaerobius
KEGG pathway bana00710
Organism: Candidatus Bipolaricaulis anaerobius (Prokaryotes > Bacteria > Bacteria incertae sedis > Bipolaricaulis)
Derived from the reference map by orthology, which does not show that the pathway is active here.
Class: Metabolism > Energy metabolism

## Reductive pentose phosphate cycle (Calvin cycle) (module M00165, partly present)
(1) CO2 + D-Ribulose 1,5-bisphosphate => 3-Phospho-D-glycerate. Reaction R00024. No gene is listed for this step.
(2) 3-Phospho-D-glycerate => 3-Phospho-D-glyceroyl phosphate. Reaction R01512. No gene is listed for this step.
(3) 3-Phospho-D-glyceroyl phosphate => D-Glyceraldehyde 3-phosphate. D-Glyceraldehyde 3-phosphate + Orthophosphate + NAD+ <=> 3-Phospho-D-glyceroyl phosphate + NADH + H+ (R01061, EC 1.2.1.12). Catalysed by glyceraldehyde 3-phosphate dehydrogenase (phosphorylating): gap (BARAN1_0962).
(4) D-Glyceraldehyde 3-phosphate <=> Glycerone phosphate (R01015, EC 5.3.1.1). Catalysed by triosephosphate isomerase (TIM): tpiA (BARAN1_0864).
(5) D-Glyceraldehyde 3-phosphate + Glycerone phosphate => D-Fructose 1,6-bisphosphate. D-Fructose 1,6-bisphosphate <=> Glycerone phosphate + D-Glyceraldehyde 3-phosphate (R01068, EC 4.1.2.13). Catalysed by fructose-bisphosphate aldolase, class II: fba (BARAN1_0978).
(6) D-Fructose 1,6-bisphosphate => D-Fructose 6-phosphate. D-Fructose 1,6-bisphosphate + H2O <=> D-Fructose 6-phosphate + Orthophosphate (R00762, EC 3.1.3.11). Catalysed by fructose-1,6-bisphosphatase II: glpX (BARAN1_0121).
(7) D-Fructose 6-phosphate + D-Glyceraldehyde 3-phosphate <=> D-Erythrose 4-phosphate + D-Xylulose 5-phosphate (R01067, EC 2.2.1.1). Catalysed by transketolase: tktB (BARAN1_0420).
(8) D-Erythrose 4-phosphate + Glycerone phosphate => Sedoheptulose 1,7-bisphosphate. Sedoheptulose 1,7-bisphosphate <=> Glycerone phosphate + D-Erythrose 4-phosphate (R01829, EC 4.1.2.13). Catalysed by fructose-bisphosphate aldolase, class II: fba.
(9) From the product of step 7: D-Erythrose 4-phosphate + D-Fructose 6-phosphate => Sedoheptulose 7-phosphate + D-Glyceraldehyde 3-phosphate. Sedoheptulose 7-phosphate + D-Glyceraldehyde 3-phosphate <=> D-Erythrose 4-phosphate + D-Fructose 6-phosphate (R08575, EC 2.2.1.2). Catalysed by transaldolase: tal (BARAN1_0362).
(10) From the product of step 8: Sedoheptulose 1,7-bisphosphate => Sedoheptulose 7-phosphate. Reaction R01845. No gene is listed for this step.
(11) Sedoheptulose 7-phosphate + D-Glyceraldehyde 3-phosphate <=> D-Ribose 5-phosphate + D-Xylulose 5-phosphate (R01641, EC 2.2.1.1). Catalysed by transketolase: tktB.
(12) D-Ribose 5-phosphate <=> D-Ribulose 5-phosphate (R01056, EC 5.3.1.6). Catalysed by ribose 5-phosphate isomerase A: rpiA (BARAN1_0095).
(13) From the product of step 11: D-Xylulose 5-phosphate => D-Ribulose 5-phosphate. D-Ribulose 5-phosphate <=> D-Xylulose 5-phosphate (R01529, EC 5.1.3.1). Catalysed by ribulose-phosphate 3-epimerase: rpe (BARAN1_0291).
(14) D-Ribulose 5-phosphate => D-Ribulose 1,5-bisphosphate. Reaction R01523. No gene is listed for this step.

## Further reactions
* Pyruvate => Phosphoenolpyruvate. ATP + Pyruvate + Orthophosphate <=> AMP + Phosphoenolpyruvate + Diphosphate (R00206, EC 2.7.9.1). Catalysed by pyruvate, orthophosphate dikinase: ppdK (BARAN1_0988).
* Oxaloacetate => Phosphoenolpyruvate. ATP + Oxaloacetate <=> ADP + Phosphoenolpyruvate + CO2 (R00341, EC 4.1.1.49). Catalysed by phosphoenolpyruvate carboxykinase (ATP): pckA (BARAN1_0003).
